Organism: Hymenobacter actinosclerus. Proteins placed by automatic annotation (unreviewed entries).

Member: D-alanine--D-alanine ligase (EC 6.3.2.4). Genes: ddl (SAMN04487998_2131, A0A1I0F825)
  2 D-alanine + ATP = D-alanyl-D-alanine + ADP + phosphate + H(+) [RHEA:11224]
Member: UDP-N-acetylmuramate dehydrogenase (EC 1.3.1.98). Genes: murB (SAMN04487998_1928, A0A1I0EQ52)
  UDP-N-acetyl-alpha-D-muramate + NADP(+) = UDP-N-acetyl-3-O-(1-carboxyvinyl)-alpha-D-glucosamine + NADPH + H(+) [RHEA:12248]
Member: glutamate racemase (EC 5.1.1.3). Genes: murI (SAMN04487998_0998, A0A1I0BA45)
  L-glutamate = D-glutamate [RHEA:12813]
Member: UDP-N-acetylmuramoyl-L-alanine--D-glutamate ligase (EC 6.3.2.9). Genes: murD (SAMN04487998_2289, A0A1I0FKI6)
  UDP-N-acetyl-alpha-D-muramoyl-L-alanine + D-glutamate + ATP = UDP-N-acetyl-alpha-D-muramoyl-L-alanyl-D-glutamate + ADP + phosphate + H(+) [RHEA:16429]
Member: UDP-N-acetylglucosamine 1-carboxyvinyltransferase (EC 2.5.1.7). Genes: murA (SAMN04487998_2020, A0A1I0EW60)
  phosphoenolpyruvate + UDP-N-acetyl-alpha-D-glucosamine = UDP-N-acetyl-3-O-(1-carboxyvinyl)-alpha-D-glucosamine + phosphate [RHEA:18681]
Member: UDP-N-acetylmuramate--L-alanine ligase (EC 6.3.2.8). Genes: murC (SAMN04487998_2286, A0A1I0FI60)
  UDP-N-acetyl-alpha-D-muramate + L-alanine + ATP = UDP-N-acetyl-alpha-D-muramoyl-L-alanine + ADP + phosphate + H(+) [RHEA:23372]
Member: UDP-N-acetylmuramoyl-L-alanyl-D-glutamate--2,6-diaminopimelate ligase (EC 6.3.2.13). Genes: murE (SAMN04487998_2291, A0A1I0FKJ3)
  UDP-N-acetyl-alpha-D-muramoyl-L-alanyl-D-glutamate + meso-2,6-diaminopimelate + ATP = UDP-N-acetyl-alpha-D-muramoyl-L-alanyl-gamma-D-glutamyl-meso-2,6-diaminopimelate + ADP + phosphate + H(+) [RHEA:23676]
Member: peptidoglycan glycosyltransferase (EC 2.4.99.28). Genes: mtgA (SAMN04487998_1729, A0A1I0E9K3)
  [GlcNAc-(1->4)-Mur2Ac(oyl-L-Ala-gamma-D-Glu-L-Lys-D-Ala-D-Ala)](n)-di-trans,octa-cis-undecaprenyl diphosphate + beta-D-GlcNAc-(1->4)-Mur2Ac(oyl-L-Ala-gamma-D-Glu-L-Lys-D-Ala-D-Ala)-di-trans,octa-cis-undecaprenyl diphosphate = [GlcNAc-(1->4)-Mur2Ac(oyl-L-Ala-gamma-D-Glu-L-Lys-D-Ala-D-Ala)](n+1)-di-trans,octa-cis-undecaprenyl diphosphate + di-trans,octa-cis-undecaprenyl diphosphate + H(+) [RHEA:23708]
Member: UDP-N-acetylmuramoyl-tripeptide--D-alanyl-D-alanine ligase (EC 6.3.2.10). Genes: murF (SAMN04487998_0326, A0A1H9ZGY7)
  D-alanyl-D-alanine + UDP-N-acetyl-alpha-D-muramoyl-L-alanyl-gamma-D-glutamyl-meso-2,6-diaminopimelate + ATP = UDP-N-acetyl-alpha-D-muramoyl-L-alanyl-gamma-D-glutamyl-meso-2,6-diaminopimeloyl-D-alanyl-D-alanine + ADP + phosphate + H(+) [RHEA:28374]
Member: phospho-N-acetylmuramoyl-pentapeptide-transferase (EC 2.7.8.13). Genes: mraY (SAMN04487998_2290, A0A1I0FIM1)
  UDP-N-acetyl-alpha-D-muramoyl-L-alanyl-gamma-D-glutamyl-meso-2,6-diaminopimeloyl-D-alanyl-D-alanine + di-trans,octa-cis-undecaprenyl phosphate = di-trans,octa-cis-undecaprenyl diphospho-N-acetyl-alpha-D-muramoyl-L-alanyl-D-glutamyl-meso-2,6-diaminopimeloyl-D-alanyl-D-alanine + UMP [RHEA:28386]
Member: undecaprenyldiphospho-muramoylpentapeptide beta-N-acetylglucosaminyltransferase (EC 2.4.1.227). Genes: murG (SAMN04487998_2287, A0A1I0FIF3)
  di-trans,octa-cis-undecaprenyl diphospho-N-acetyl-alpha-D-muramoyl-L-alanyl-D-glutamyl-meso-2,6-diaminopimeloyl-D-alanyl-D-alanine + UDP-N-acetyl-alpha-D-glucosamine = di-trans,octa-cis-undecaprenyl diphospho-[N-acetyl-alpha-D-glucosaminyl-(1->4)]-N-acetyl-alpha-D-muramoyl-L-alanyl-D-glutamyl-meso-2,6-diaminopimeloyl-D-alanyl-D-alanine + UDP + H(+) [RHEA:31227]
Other members. Genes: SAMN04487998_1417 (A0A1I0DKG9)

Pathway: peptidoglycan biosynthesis (cell wall biogenesis) in Hymenobacter actinosclerus.
